Organism: Candidatus Enterococcus wittei. Proteins placed by automatic annotation (unreviewed entries).

Member: 6-carboxytetrahydropterin synthase (EC 4.1.2.50). Genes: A5844_002176 (A0A242JYT3)
  7,8-dihydroneopterin 3'-triphosphate + H2O = 6-carboxy-5,6,7,8-tetrahydropterin + triphosphate + acetaldehyde + 2 H(+) [RHEA:27966]

Pathway: 7-cyano-7-deazaguanine biosynthesis (purine metabolism) in Candidatus Enterococcus wittei.
